# Propanoate metabolism - Eptesicus fuscus (big brown bat)
KEGG pathway efus00640
Organism: Eptesicus fuscus (big brown bat) (Eukaryotes > Animals > Mammals > Chiroptera)
Projected from a reference pathway through KEGG orthologs, so not all of it need apply to this organism.
Class: Metabolism > Carbohydrate metabolism

Propanoyl-CoA metabolism, propanoyl-CoA => succinyl-CoA (module M00741, complete in this genome)
1) Propanoyl-CoA => (S)-Methylmalonyl-CoA. ATP + Propanoyl-CoA + HCO3- <=> ADP + Orthophosphate + (S)-Methylmalonyl-CoA (R01859, EC 6.4.1.3). Catalysed by propionyl-CoA carboxylase alpha subunit: PCCA (103288318); propionyl-CoA carboxylase beta subunit: PCCB (103296318).
2) (S)-Methylmalonyl-CoA <=> (R)-Methylmalonyl-CoA. (R)-Methylmalonyl-CoA <=> (S)-Methylmalonyl-CoA (R02765, EC 5.1.99.1). Catalysed by methylmalonyl-CoA/ethylmalonyl-CoA epimerase: MCEE (103303125).
3) (R)-Methylmalonyl-CoA <=> Succinyl-CoA (R00833, EC 5.4.99.2). Catalysed by methylmalonyl-CoA mutase: MMUT (103296600).

Malonate semialdehyde pathway, propanoyl-CoA => acetyl-CoA (module M00013, partly present)
1) Propanoyl-CoA <=> Propenoyl-CoA. Electron-transferring flavoprotein + Propanoyl-CoA <=> Reduced electron-transferring flavoprotein + Propenoyl-CoA (R04432, EC 1.3.8.1). Catalysed by butyryl-CoA dehydrogenase: ACADS (103287259). Alternatively: Propanoyl-CoA + Oxygen <=> Propenoyl-CoA + Hydrogen peroxide (R12356, EC 1.3.3.6). Catalysed by acyl-CoA oxidase: ACOX3 (103294557), ACOX1 (103298273).
2) Propenoyl-CoA <=> 3-Hydroxypropionyl-CoA. 3-Hydroxypropionyl-CoA <=> Propenoyl-CoA + H2O (R03045, EC 4.2.1.17). Catalysed by enoyl-CoA hydratase: ECHS1 (103288608); enoyl-CoA hydratase / 3-hydroxyacyl-CoA dehydrogenase / 3,2-trans-enoyl-CoA isomerase: EHHADH (103300660); enoyl-CoA hydratase / long-chain 3-hydroxyacyl-CoA dehydrogenase: HADHA (103305542).
3) 3-Hydroxypropionyl-CoA => 3-Hydroxypropanoate. 3-Hydroxypropanoate + CoA <=> 3-Hydroxypropionyl-CoA + H2O (R03158, EC 3.1.2.4). Catalysed by 3-hydroxyisobutyryl-CoA hydrolase: HIBCH (103290643).
4) 3-Hydroxypropanoate <=> 3-Oxopropanoate. Reaction R01608. No gene is listed for this step.
5) 3-Oxopropanoate => Acetyl-CoA. 3-Oxopropanoate + CoA + NAD+ <=> Acetyl-CoA + CO2 + NADH + H+ (R00705, EC 1.2.1.18, 1.2.1.27). Catalysed by malonate-semialdehyde dehydrogenase (acetylating) / methylmalonate-semialdehyde dehydrogenase: ALDH6A1 (103283587). Alternatively: 3-Oxopropanoate + CoA + NADP+ <=> Acetyl-CoA + CO2 + NADPH + H+ (R00706, EC 1.2.1.18). Catalysed by malonate-semialdehyde dehydrogenase (acetylating) / methylmalonate-semialdehyde dehydrogenase: ALDH6A1.

Further reactions
* Propanoyl-CoA <=> Propionyladenylate. Propionyladenylate + CoA <=> AMP + Propanoyl-CoA (R00926, EC 6.2.1.1, 6.2.1.17). Catalysed by acetyl-CoA synthetase: ACSS1 (103285889), ACSS2 (103293353); propionyl-CoA synthetase: ACSS3 (103288084).
* Propionyladenylate <=> Propanoate. ATP + Propanoate <=> Diphosphate + Propionyladenylate (R01354, EC 6.2.1.1, 6.2.1.17). Catalysed by acetyl-CoA synthetase: ACSS1, ACSS2; propionyl-CoA synthetase: ACSS3.
* Thiamin diphosphate + 2-Oxobutanoate => 2-(alpha-Hydroxypropyl)thiamine diphosphate. 2-Oxobutanoate + Thiamin diphosphate <=> 2-(alpha-Hydroxypropyl)thiamine diphosphate + CO2 (R10996, EC 1.2.4.4). Catalysed by 2-oxoisovalerate dehydrogenase E1 component subunit alpha: BCKDHA (103284285); 2-oxoisovalerate dehydrogenase E1 component subunit beta: BCKDHB (103284343).
* 2-(alpha-Hydroxypropyl)thiamine diphosphate + Enzyme N6-(lipoyl)lysine <=> Enzyme N6-(S-propyldihydrolipoyl)lysine + Thiamin diphosphate (R10997, EC 1.2.4.4). Catalysed by 2-oxoisovalerate dehydrogenase E1 component subunit alpha: BCKDHA; 2-oxoisovalerate dehydrogenase E1 component subunit beta: BCKDHB.
* Enzyme N6-(S-propyldihydrolipoyl)lysine => Enzyme N6-(dihydrolipoyl)lysine + Propanoyl-CoA. Propanoyl-CoA + Enzyme N6-(dihydrolipoyl)lysine <=> CoA + Enzyme N6-(S-propyldihydrolipoyl)lysine (R10998, EC 2.3.1.168). Catalysed by 2-oxoisovalerate dehydrogenase E2 component (dihydrolipoyl transacylase): DBT (103291126).
* Enzyme N6-(dihydrolipoyl)lysine => Enzyme N6-(lipoyl)lysine. Enzyme N6-(dihydrolipoyl)lysine + NAD+ <=> Enzyme N6-(lipoyl)lysine + NADH + H+ (R07618, EC 1.8.1.4). Catalysed by dihydrolipoyl dehydrogenase: DLD (103293734).
* beta-Alanine <=> 3-Oxopropanoate. beta-Alanine + 2-Oxoglutarate <=> 3-Oxopropanoate + L-Glutamate (R00908, EC 2.6.1.19). Catalysed by 4-aminobutyrate aminotransferase / (S)-3-amino-2-methylpropionate transaminase: ABAT (103286127).
* Acetyl-CoA => Malonyl-CoA. ATP + Acetyl-CoA + HCO3- <=> ADP + Orthophosphate + Malonyl-CoA (R00742, EC 6.4.1.2). Catalysed by acetyl-CoA carboxylase / biotin carboxylase 2: ACACB (103286902); acetyl-CoA carboxylase / biotin carboxylase 1: ACACA (103293198).
* Malonyl-CoA => Acetyl-CoA. Malonyl-CoA <=> Acetyl-CoA + CO2 (R00233, EC 4.1.1.9). Catalysed by malonyl-CoA decarboxylase: MLYCD (103284412).
* (S)-Methylmalonyl-CoA => Propanoyl-CoA. (S)-Methylmalonyl-CoA <=> Propanoyl-CoA + CO2 (R00923, EC 4.1.1.-). Catalysed by ethylmalonyl-CoA/methylmalonyl-CoA decarboxylase: ECHDC1 (103283291).
* (S)-Methylmalonate semialdehyde => Propanoyl-CoA. (S)-Methylmalonate semialdehyde + CoA + NAD+ <=> Propanoyl-CoA + CO2 + NADH + H+ (R00935, EC 1.2.1.27). Catalysed by malonate-semialdehyde dehydrogenase (acetylating) / methylmalonate-semialdehyde dehydrogenase: ALDH6A1.
* Succinate <=> Succinyl-CoA. GTP + Succinate + CoA <=> GDP + Orthophosphate + Succinyl-CoA (R00432, EC 6.2.1.4). Catalysed by succinyl-CoA synthetase alpha subunit: SUCLG1 (103299037); succinyl-CoA synthetase beta subunit: SUCLG2 (103290432), SUCLA2 (103295601).
* 2-Hydroxybutanoic acid <=> 2-Oxobutanoate. 2-Hydroxybutanoic acid + NAD+ <=> 2-Oxobutanoate + NADH + H+ (R01000, EC 1.1.1.27). Catalysed by L-lactate dehydrogenase: LDHB (103285143), LDHC (103292729), LDHA (103292731), 103292799, 103297940, 103301877, 103304833.

Modules complete in this genome
* Propanoyl-CoA metabolism, propanoyl-CoA => succinyl-CoA (M00741)
